Pcarneum (Penicillium-GEMs): 3-phosphoinositide biosynthesis
Organism: Penicillium carneum
3 reactions and 5 genes.
The model file names no subsystems; reactions are grouped by the subsystem or pathway that their identifiers have in BiGG, VMH, KEGG or MetaCyc, so a group may be only a fragment of its pathway.

reaction | equation | compartment | EC | gene rule | PMID
1-PHOSPHATIDYLINOSITOL-3-KINASE-RXN: no name ENZRXN-17012 | an L-1-phosphatidyl-inositol + ATP -> ADP + a 1-phosphatidyl-1D-myo-inositol 3-phosphate + H+ | CCO-CYTOSOL | - | (PcarLCP05634S1489-5g12029 or PcarLCP05634S0198-1g04484) and (PcarLCP05634S0015-2g00550) | -
2.7.1.150-RXN: no name ENZRXN66-686 | ATP + a 1-phosphatidyl-1D-myo-inositol 3-phosphate -> ADP + H+ + 1-phosphatidyl-1D-myo-inositol 3,5-bisphosphate | CCO-CYTOSOL | - | PcarLCP05634S0222-2g04824 | -
RXN-10938: no name ENZRXN-17114 | 1-phosphatidyl-1D-myo-inositol 3,5-bisphosphate + H2O -> a 1-phosphatidyl-1D-myo-inositol 3-phosphate + phosphate | CCO-CYTOSOL | - | PcarLCP05634S0054-5g01741 | -

Genes: PcarLCP05634S0054-5g01741, PcarLCP05634S1489-5g12029, PcarLCP05634S0198-1g04484, PcarLCP05634S0015-2g00550, PcarLCP05634S0222-2g04824